L-ascorbate biosynthesis in Prunus yedoensis var. nudiflora

Class: Cofactor biosynthesis. Proteins placed by automatic annotation (unreviewed entries).

Member: L-gulonolactone oxidase (EC 1.1.3.8). Genes: Pyn_33150 (A0A314Y3K7)
  L-gulono-1,4-lactone + O2 = L-ascorbate + H2O2 + H(+) [RHEA:32363]
Other members. Genes: Pyn_29538 (A0A314UCV8), Pyn_10147 (A0A314Y5M1), Pyn_12601 (A0A314YH07)
